One subsystem of phaeogem Chrysoparadoxa australica, a genome-scale metabolic model of Chrysoparadoxa australica: 4 reactions and 77 genes.

1. phytol dehydrogenase
   phytol + NAD+ → phytenal + NADH + H+  (cytosol)
   Genes: (C_australica_Contig_921_1_10) or (C_australica_Contig_1077_3_1) or (C_australica_Contig_1426_1_6) or (C_australica_Contig_2737_2_1) or (C_australica_Contig_12563_1_1) or (C_australica_Contig_4966_1_1) or (C_australica_Contig_12563_1_1 and C_australica_Contig_18545_1_1) or (C_australica_Contig_173_22_1) or (C_australica_Contig_935_1_1) or (C_australica_Contig_10829_1_1 and C_australica_Contig_21303_1_1 and C_australica_Contig_19427_1_1) or (C_australica_Contig_18545_1_1) or (C_australica_Contig_319_4_1) or (C_australica_Contig_451_3_1) or (C_australica_Contig_1738_1_1) or (C_australica_Contig_7636_1_1) or (C_australica_Contig_4966_1_1 and C_australica_Contig_5468_1_1 and C_australica_Contig_2773_2_1 and C_australica_Contig_2737_2_1 and C_australica_Contig_5054_2_1) or (C_australica_Contig_10840_1_1 and C_australica_Contig_12563_1_1 and C_australica_Contig_18545_1_1) or (C_australica_Contig_1628_4_1) or (C_australica_Contig_10840_1_1) or (C_australica_Contig_6396_1_1 and C_australica_Contig_21752_1_1) or (C_australica_Contig_18300_1_1) or (C_australica_Contig_2773_2_1) or (C_australica_Contig_25_28_1) or (C_australica_Contig_5434_2_1 and C_australica_Contig_62_12_1) or (C_australica_Contig_3836_2_1)

2. RXN66-479
   phytenal + NAD+ + H2O → 2 H+ + phytenate + NADH  (cytosol)
   Genes: (C_australica_Contig_749_5_3) or (C_australica_Contig_213_13_1) or (C_australica_Contig_266_17_1) or (C_australica_Contig_3284_1_1) or (C_australica_Contig_5921_1_1) or (C_australica_Contig_348_4_1) or (C_australica_Contig_8873_1_1 and C_australica_Contig_9872_1_1 and C_australica_Contig_10610_1_1) or (C_australica_Contig_18246_1_1) or (C_australica_Contig_17626_1_1) or (C_australica_Contig_3229_1_1) or (C_australica_Contig_553_6_2 and C_australica_Contig_6095_1_1) or (C_australica_Contig_1333_4_1) or (C_australica_Contig_12788_1_1 and C_australica_Contig_5921_1_1) or (C_australica_Contig_505_5_16) or (C_australica_Contig_754_1_1) or (C_australica_Contig_737_3_2)

3. phytenoyl-CoA synthetase
   phytenate + ATP + CoA → AMP + diphosphate + phytenoyl-CoA  (cytosol)
   Genes: (C_australica_Contig_16486_1_1) or (C_australica_Contig_999_9_2) or (C_australica_Contig_1544_6_1) or (C_australica_Contig_65_34_1) or (C_australica_Contig_231_1_1) or (C_australica_Contig_1609_2_3) or (C_australica_Contig_211_3_1) or (C_australica_Contig_1712_2_1) or (C_australica_Contig_815_2_2) or (C_australica_Contig_3149_3_1 and C_australica_Contig_2723_1_1 and C_australica_Contig_1147_2_6) or (C_australica_Contig_21416_1_1 and C_australica_Contig_2979_1_1 and C_australica_Contig_3760_1_1) or (C_australica_Contig_2979_1_1) or (C_australica_Contig_3710_1_1) or (C_australica_Contig_12965_1_1) or (C_australica_Contig_1348_1_5) or (C_australica_Contig_7345_1_1) or (C_australica_Contig_1147_2_6) or (C_australica_Contig_8781_1_1) or (C_australica_Contig_16909_1_1) or (C_australica_Contig_18120_1_1) or (C_australica_Contig_3515_1_1) or (C_australica_Contig_14616_1_1)

4. RXN66-482
   phytenoyl-CoA + NADPH + H+ → phytanoyl-CoA + NADP+  (cytosol)
   Genes: (C_australica_Contig_703_1_1) or (C_australica_Contig_17286_1_1) or (C_australica_Contig_1157_3_1) or (C_australica_Contig_13122_1_1) or (C_australica_Contig_22_37_2) or (C_australica_Contig_331_4_4 and C_australica_Contig_17286_1_1 and C_australica_Contig_703_1_1)

Subsystem: phytol degradation